Pyruvate oxidation in Spirosoma linguale DSM 74

Genome GCA_000024525.1 (Bacteroidota); 3 of 10 orthologous groups present.

- AcoB, Pyruvate/2-oxoglutarate/acetoin dehydrogenase complex, dehydrogenase (E1) component, beta subunit (COG0022; EC 1.2.4.1): Slin_4914 (ADB40892.1, 801 aa), Slin_5165 (ADB41137.1, 326 aa)
  N(6)-[(R)-lipoyl]-L-lysyl-[protein] + pyruvate + H(+) = N(6)-[(R)-S(8)-acetyldihydrolipoyl]-L-lysyl-[protein] + CO2
- AceF, Pyruvate/2-oxoglutarate dehydrogenase complex, dihydrolipoamide acyltransferase (E2) component (COG0508; EC 2.3.1.12): Slin_0529 (ADB36593.1, 586 aa), Slin_1356 (ADB37406.1, 500 aa), Slin_5028 (ADB41005.1, 540 aa)
  N(6)-[(R)-dihydrolipoyl]-L-lysyl-[protein] + acetyl-CoA = N(6)-[(R)-S(8)-acetyldihydrolipoyl]-L-lysyl-[protein] + CoA
- AcoA, TPP-dependent pyruvate or acetoin dehydrogenase subunit alpha (COG1071; EC 1.2.4.1): Slin_4914 (ADB40892.1, 801 aa), Slin_5509 (ADB41475.1, 352 aa)
  N(6)-[(R)-lipoyl]-L-lysyl-[protein] + pyruvate + H(+) = N(6)-[(R)-S(8)-acetyldihydrolipoyl]-L-lysyl-[protein] + CO2
Not found in this genome: PorA (COG0674), PorB (COG1013), PorG (COG1014), PorD (COG1144), PflD (COG1882), AceE (COG2609), PDC1 (COG3961)
